Organism: Saonia flava. Proteins placed by automatic annotation (unreviewed entries).

Sub-pathway: heme O from protoheme
Step 1 of 1: heme o synthase (EC 2.5.1.141). Genes: ctaB (GGR42_001408, A0A846QPG2)
  heme b + (2E,6E)-farnesyl diphosphate + H2O = Fe(II)-heme o + diphosphate [RHEA:28070]

Pathway: heme O biosynthesis (porphyrin-containing compound metabolism) in Saonia flava.
